# Amt
Organism: Mus musculus (translated from human by orthology)
Identifier: Q8CFA2
Protein name: Aminomethyltransferase, mitochondrial

Regulation collected from pathway and interaction resources:
1. Ar (Androgen receptor) regulates transcription of Amt [HTRIdb; PMID 20610535]